# Citrate cycle (TCA cycle) - Rohdeia mirabilis Pla163
KEGG pathway rmj00020
Organism: Rohdeia mirabilis Pla163
Projected from a reference pathway through KEGG orthologs, so not all of it need apply to this organism.
Only part of this genome's gene assignments is listed here.
Class: Metabolism > Carbohydrate metabolism

Reactions:
  Succinyl-CoA <=> Succinate. ATP + Succinate + CoA <=> ADP + Orthophosphate + Succinyl-CoA (R00405, EC 6.2.1.5). Catalysed by succinyl-CoA synthetase alpha subunit: sucD (Pla163_23310).
  Fumarate <=> (S)-Malate. (S)-Malate <=> Fumarate + H2O (R01082, EC 4.2.1.2). Catalysed by fumarate hydratase, class II: fumC (Pla163_23370).
